NAD metabolism in Aeromonas caviae FDAARGOS 72
Subsystem of AGORA2 Aeromonas caviae FDAARGOS 72, a genome-scale metabolic model of Aeromonas caviae FDAARGOS 72, version 2.01. It holds 17 reactions and 13 genes.

reaction | equation | compartment | EC | gene rule | PMID
L-aspartate oxidase | L-aspartate + Water + O2 => Hydrogen peroxide + Ammonium + Oxaloacetate | cytosol | 1.4.3.16 | Aeromonas_caviae_FDAARGOS_72__.RAST.CDS.3328 | -
L-aspartate oxidase | L-aspartate + Fumarate => proton + Iminoaspartate + Succinate | cytosol | 1.4.3.16 | - | -
quinolinate synthase | Dihydroxyacetone phosphate + Iminoaspartate => 2 Water + hydrogenphosphate + quinolinate(2-) | cytosol | 4.1.99.- | Aeromonas_caviae_FDAARGOS_72__.RAST.CDS.1958 | -
Nicotinate-Nucleotide Diphosphorylase (Carboxylating) | 2 proton + 5-Phospho-alpha-D-ribose 1-diphosphate + quinolinate(2-) => Carbon dioxide + Nicotinate D-ribonucleotide + Diphosphate | cytosol | 2.4.2.19 | Aeromonas_caviae_FDAARGOS_72__.RAST.CDS.3145 | -
Nicotinate-Nucleotide Adenylyltransferase | ATP + proton + Nicotinate D-ribonucleotide => Deamino-NAD+ + Diphosphate | cytosol | 2.7.7.1, 2.7.7.18 | Aeromonas_caviae_FDAARGOS_72__.RAST.CDS.3716 | -
NAD synthase (nh3) | ATP + Deamino-NAD+ + Ammonium => AMP + proton + Nicotinamide adenine dinucleotide + Diphosphate | cytosol | 6.3.1.5, 6.3.5.1 | Aeromonas_caviae_FDAARGOS_72__.RAST.CDS.2053 | -
NAD Synthase (Glutamine-Hydrolysing) | ATP + Deamino-NAD+ + L-glutamine + Water => AMP + L-glutamate + proton + Nicotinamide adenine dinucleotide + Diphosphate | cytosol | 6.3.5.1 | Aeromonas_caviae_FDAARGOS_72__.RAST.CDS.2053 | -
Nicotinate-nucleotide dimethylbenzimidazole phosphoribosyltransferase | 5,6-Dimethylbenzimidazole + Nicotinate D-ribonucleotide => N1-(5-Phospho-alpha-D-ribosyl)-5,6-dimethylbenzimidazole + proton + Nicotinate | cytosol | 2.4.2.21 | - | -
NAPRTase | proton + Nicotinate + 5-Phospho-alpha-D-ribose 1-diphosphate => Nicotinate D-ribonucleotide + Diphosphate | cytosol | 2.4.2.11 | Aeromonas_caviae_FDAARGOS_72__.RAST.CDS.2803 | -
Nicotinate D-Ribonucleotide Phosphohydrolase | Water + Nicotinate D-ribonucleotide => Nicotinate D-ribonucleoside + hydrogenphosphate | cytosol | 3.1.3.-, 3.1.3.5 | Aeromonas_caviae_FDAARGOS_72__.RAST.CDS.300 or Aeromonas_caviae_FDAARGOS_72__.RAST.CDS.1765 | -
nucleotide phosphatase | proton + Nicotinate + alpha-D-Ribose 1-phosphate <=> Nicotinate D-ribonucleoside + hydrogenphosphate | cytosol | 2.4.2.1 | Aeromonas_caviae_FDAARGOS_72__.RAST.CDS.2141 | -
L-aspartate oxidase | L-aspartate + O2 => Hydrogen peroxide + proton + Iminoaspartate | cytosol | 1.4.3.16 | Aeromonas_caviae_FDAARGOS_72__.RAST.CDS.3328 | -
NAD Kinase | ATP + Nicotinamide adenine dinucleotide => ADP + proton + Nicotinamide adenine dinucleotide phosphate | cytosol | 2.7.1.23 | Aeromonas_caviae_FDAARGOS_72__.RAST.CDS.1352 | -
NAD kinase (dTTP) | dTTP + Nicotinamide adenine dinucleotide => dTDP + proton + Nicotinamide adenine dinucleotide phosphate | cytosol | 2.7.1.23 | Aeromonas_caviae_FDAARGOS_72__.RAST.CDS.1352 | -
Purine-Nucleoside Phosphorylase | hydrogenphosphate + N-Ribosylnicotinamide <=> proton + Nicotinamide + alpha-D-Ribose 1-phosphate | cytosol | 2.4.2.-, 2.4.2.1 | Aeromonas_caviae_FDAARGOS_72__.RAST.CDS.2141 | -
nicotinamidase | Water + Nicotinamide => Nicotinate + Ammonium | cytosol | 3.5.1.19 | Aeromonas_caviae_FDAARGOS_72__.RAST.CDS.2804 | -
NAD(P) transhydrogenase (B-specific) | Nicotinamide adenine dinucleotide + Nicotinamide adenine dinucleotide phosphate - reduced <=> Nicotinamide adenine dinucleotide - reduced + Nicotinamide adenine dinucleotide phosphate | cytosol | 1.6.1.1 | Aeromonas_caviae_FDAARGOS_72__.RAST.CDS.2904 or Aeromonas_caviae_FDAARGOS_72__.RAST.CDS.2905 | -

Genes: Aeromonas_caviae_FDAARGOS_72__.RAST.CDS.3328, Aeromonas_caviae_FDAARGOS_72__.RAST.CDS.1352, Aeromonas_caviae_FDAARGOS_72__.RAST.CDS.2053, Aeromonas_caviae_FDAARGOS_72__.RAST.CDS.2803, Aeromonas_caviae_FDAARGOS_72__.RAST.CDS.2804, Aeromonas_caviae_FDAARGOS_72__.RAST.CDS.3716, Aeromonas_caviae_FDAARGOS_72__.RAST.CDS.3145, Aeromonas_caviae_FDAARGOS_72__.RAST.CDS.2141, Aeromonas_caviae_FDAARGOS_72__.RAST.CDS.300, Aeromonas_caviae_FDAARGOS_72__.RAST.CDS.1765, Aeromonas_caviae_FDAARGOS_72__.RAST.CDS.1958, Aeromonas_caviae_FDAARGOS_72__.RAST.CDS.2904, Aeromonas_caviae_FDAARGOS_72__.RAST.CDS.2905